Acetyl-CoA biosynthesis in Methylovulum psychrotolerans

Class: Metabolic intermediate biosynthesis. Proteins placed by automatic annotation (unreviewed entries).

Sub-pathway: acetyl-CoA from acetate
Step 1 of 2: acetate kinase (EC 2.7.2.1). Genes: ackA (AADEFJLK_02383, A0A2S5CL84)
  acetate + ATP = acetyl phosphate + ADP [RHEA:11352]
